Fumigatus_GEM (panAsp-GEM): Geraniol degradation
Organism: Aspergillus fumigatus
8 reactions and 6 genes.
The model file names no subsystems; reactions are grouped by the subsystem or pathway that their identifiers have in BiGG, VMH, KEGG or MetaCyc, so a group may be only a fragment of its pathway.

1. 3-hydroxy-3-(4-methylpent-3-en-1-yl)glutaryl-CoA acetate-lyase (7-methyl-3-oxooct-6-enoyl-CoA-forming) (R1525), EC 4.1.3.4, 4.1.3.26
   3-hydroxy-3-(4-methylpent-3-en-1-yl)glutaryl-CoA <=> 7-methyl-3-oxooct-6-enoyl-CoA + acetate  (cytoplasm)
   Genes: AFUA_7G01720 or AFUA_2G12450

2. 3-hydroxy-3-(4-methylpent-3-en-1-yl)glutaryl-CoA acetate-lyase (7-methyl-3-oxooct-6-enoyl-CoA-forming) (R1526), EC 4.1.3.4, 4.1.3.26
   3-hydroxy-3-(4-methylpent-3-en-1-yl)glutaryl-CoA <=> 7-methyl-3-oxooct-6-enoyl-CoA + acetate  (mitochondrion)
   Genes: AFUA_7G01720 or AFUA_2G12450

3. 7-methyl-3-oxo-6-octenoyl-CoA:acetyl-CoA C-acyltransferase (R1528), EC 2.3.1.16
   7-methyl-3-oxooct-6-enoyl-CoA + CoA => 5-methylhex-4-enoyl-CoA + acetyl-CoA  (mitochondrion)
   Genes: AFUA_4G10950 or AFUA_7G04080

4. 7-methyl-3-oxo-6-octenoyl-CoA:acetyl-CoA C-acyltransferase (R1527), EC 2.3.1.16
   7-methyl-3-oxooct-6-enoyl-CoA + CoA => 5-methylhex-4-enoyl-CoA + acetyl-CoA  (extracellular)
   Genes: AFUA_4G10950 or AFUA_7G04080

5. 3-hydroxy-5-methylhex-4-enoyl-CoA hydro-lyase (R1529), EC 4.2.1.17
   (2E)-5-methylhexa-2,4-dienoyl-CoA + H2O <=> 3-hydroxy-5-methylhex-4-enoyl-CoA  (cytoplasm)
   Genes: AFUA_2G10920 or AFUA_8G01210

6. 3-hydroxy-5-methylhex-4-enoyl-CoA hydro-lyase (R1530), EC 4.2.1.17
   (2E)-5-methylhexa-2,4-dienoyl-CoA + H2O <=> 3-hydroxy-5-methylhex-4-enoyl-CoA  (mitochondrion)
   Genes: AFUA_2G10920 or AFUA_8G01210

7. 3-methylcrotonyl-CoA:acetyl-CoA C-acyltransferase (R1531), EC 2.3.1.16
   5-methyl-3-oxo-4-hexenoyl-CoA + CoA => 3-methylbut-2-enoyl-CoA + acetyl-CoA  (extracellular)
   Genes: AFUA_4G10950 or AFUA_7G04080

8. 3-methylcrotonyl-CoA:acetyl-CoA C-acyltransferase (R1532), EC 2.3.1.16
   5-methyl-3-oxo-4-hexenoyl-CoA + CoA => acetyl-CoA + 3-methylbut-2-enoyl-CoA  (mitochondrion)
   Genes: AFUA_4G10950 or AFUA_7G04080